EMBL GEMs Ilumatobacter nonamiensis YM16 303: Membrane Metabolism
Organism: Ilumatobacter nonamiensis YM16 303
10 reactions.
The model file names no subsystems; reactions are grouped by the subsystem or pathway that their identifiers have in BiGG, VMH, KEGG or MetaCyc, so a group may be only a fragment of its pathway.

- 3 H+ + (S)-Methylmalonyl-CoA + 2 NADPH + Arachidic acid => CO2 + CoA + H2O + 2 NADP+ + Methyl behenic acid in the cytosol. FASm220, no gene assigned.
- 3 H+ + (S)-Methylmalonyl-CoA + 2 NADPH + Methyl behenic acid => CO2 + CoA + H2O + 2 NADP+ + Dimethyl lignoceric acid in the cytosol. FASm240, no gene assigned.
- 3 H+ + (S)-Methylmalonyl-CoA + 2 NADPH + Dimethyl lignoceric acid => CO2 + CoA + H2O + 2 NADP+ + Tri-methyl hexacosanoate in the cytosol. FASm260, no gene assigned.
- 3 H+ + (S)-Methylmalonyl-CoA + 2 NADPH + Tri-methyl hexacosanoate => CO2 + CoA + H2O + 2 NADP+ + Tetra-methyl octacosanoate in the cytosol. FASm280, no gene assigned.
- 2 H+ + 2 Tetra-methyl octacosanoate + Phthiocerol A => 2 H2O + Phthiocerol dimycocerosate A (Mtb) in the cytosol. PDIMAS, no gene assigned.
- Acyl carrier protein + Arachidyl coenzyme A <=> CoA + Eicosanoyl-ACP (n-C20:0) in the cytosol. ARACHTA, no gene assigned.
- 14 H+ + 2 Malonyl-CoA + 2 (S)-Methylmalonyl-CoA + 10 NADPH + Eicosanoyl-ACP (n-C20:0) => 2 CO2 + 4 CoA + 5 H2O + 10 NADP+ + Phthiocerol precursor bound ACP in the cytosol. PREPTHS, no gene assigned.
- H2O + Phthiocerol precursor bound ACP => Acyl carrier protein + H+ + Phthiocerol precursor in the cytosol. PREPHACPH, no gene assigned.
- H+ + Phthiocerol precursor => CO2 + Phthiodolone in the cytosol. PHTHDLS, no gene assigned.
- S-Adenosyl-L-methionine + NADPH + Phthiodolone => S-Adenosyl-L-homocysteine + NADP+ + Phthiocerol A in the cytosol. PHTHS, no gene assigned.